Organism: Brassica rapa
Source: MapMan bin assignment (PLAZA 5.0)

Genes assigned to this bin (1):
- BraA09t39180Z

MapMan bin: Nucleotide metabolism > pyrimidines > de novo biosynthesis > carbamoyl phosphate synthetase heterodimer > large subunit
Identifier: 6.2.1.1.1
Parent bin: Nucleotide metabolism > pyrimidines > de novo biosynthesis > carbamoyl phosphate synthetase heterodimer
